Organism: Nosocomiicoccus ampullae DSM 19163, genome GCF_019357495.1 (Bacilli); 8 of 12 orthologous groups of one pathway present.

- MenF, Isochorismate synthase (COG1169; EC 5.4.4.2): KPF49_RS05285 (WP_183672639.1, 450 aa)
  chorismate = isochorismate
- MenD, 2-succinyl-5-enolpyruvyl-6-hydroxy-3-cyclohexene-1-carboxylate synthase (COG1165; EC 2.2.1.9): KPF49_RS05280 (WP_183672640.1, 551 aa)
  isochorismate + 2-oxoglutarate + H(+) = 5-enolpyruvoyl-6-hydroxy-2-succinyl-cyclohex-3-ene-1-carboxylate + CO2
- MenH, 2-succinyl-6-hydroxy-2,4-cyclohexadiene-1-carboxylate synthase (COG0596; EC 4.2.99.20): KPF49_RS05275 (WP_183672641.1, 262 aa)
  5-enolpyruvoyl-6-hydroxy-2-succinyl-cyclohex-3-ene-1-carboxylate = (1R,6R)-6-hydroxy-2-succinyl-cyclohexa-2,4-diene-1-carboxylate + pyruvate
- MenE/FadK, O-succinylbenzoic acid-CoA ligase (COG0318; EC 6.2.1.26): KPF49_RS05245 (WP_183672646.1, 457 aa)
  2-succinylbenzoate + ATP + CoA = 2-succinylbenzoyl-CoA + AMP + diphosphate
- MenB, 1,4-dihydroxy-2-naphthoyl-CoA synthase (COG0447; EC 4.1.3.36): KPF49_RS05270 (WP_183672827.1, 273 aa)
  2-succinylbenzoyl-CoA + H(+) = 1,4-dihydroxy-2-naphthoyl-CoA + H2O
- FadM, 1,4-dihydroxy-2-naphthoyl-CoA hydrolase (COG0824; EC 3.1.2.28): KPF49_RS06930 (WP_183673808.1, 143 aa)
  1,4-dihydroxy-2-naphthoyl-CoA + H2O = 1,4-dihydroxy-2-naphthoate + CoA + H(+)
- MenA, 1,4-dihydroxy-2-naphthoate polyprenyltransferase (COG1575; EC 2.5.1.74): KPF49_RS05290 (WP_183672638.1, 305 aa)
  an all-trans-polyprenyl diphosphate + 1,4-dihydroxy-2-naphthoate + H(+) = a 2-demethylmenaquinol + CO2 + diphosphate
- MtnN, Futalosine hydrolase (COG0775; EC 3.2.2.26): KPF49_RS03515 (WP_221265275.1, 232 aa)
  futalosine + H2O = dehypoxanthine futalosine + hypoxanthine
Not found in this genome: MenC (COG1441), MqnA (COG1427), Add (COG1816), MqnD (COG2107)

Pathway or system: Menaquinone biosynthesis.
